Galactose metabolism - Streptomyces viridosporus
KEGG pathway svd00052
Organism: Streptomyces viridosporus (Prokaryotes > Bacteria > Actinomycetota > Streptomyces)
Genes are placed on KEGG's reference pathway by orthology. The organism may not use every step.
Class: Metabolism > Carbohydrate metabolism

[Galactose degradation, Leloir pathway, galactose => alpha-D-glucose-1P (module M00632, complete in this genome)]
1. D-Galactose <=> alpha-D-Galactose (R10619, EC 5.1.3.3). Catalysed by aldose 1-epimerase: CP969_13085, CP969_13150, CP969_20965.
2. alpha-D-Galactose => alpha-D-Galactose 1-phosphate. ATP + alpha-D-Galactose <=> ADP + alpha-D-Galactose 1-phosphate (R01092, EC 2.7.1.6). Catalysed by galactokinase: galK (CP969_16840).
3. alpha-D-Galactose 1-phosphate + UDP-glucose <=> UDP-alpha-D-galactose + D-Glucose 1-phosphate. UDP-glucose + alpha-D-Galactose 1-phosphate <=> D-Glucose 1-phosphate + UDP-alpha-D-galactose (R00955, EC 2.7.7.12). Catalysed by UDPglucose--hexose-1-phosphate uridylyltransferase: galT (CP969_16850).
4. UDP-alpha-D-galactose <=> UDP-glucose. UDP-glucose <=> UDP-alpha-D-galactose (R00291, EC 5.1.3.2). Catalysed by UDP-glucose 4-epimerase: galE (CP969_32255), galE (CP969_16100), galE (CP969_16845), CP969_20735, CP969_22115.

[Further reactions]
D-Galactonate => 2-Dehydro-3-deoxy-D-galactonate. D-Galactonate <=> 2-Dehydro-3-deoxy-D-galactonate + H2O (R03033, EC 4.2.1.6). Catalysed by galactonate dehydratase: CP969_13120.
D-Tagatose 6-phosphate <=> D-Tagatose 1,6-bisphosphate. D-Tagatose 6-phosphate + ATP <=> D-Tagatose 1,6-bisphosphate + ADP (R03236, EC 2.7.1.11). Catalysed by ATP-dependent phosphofructokinase / diphosphate-dependent phosphofructokinase: CP969_26270, CP969_07210.
Lactose => alpha-D-Glucose + D-Galactose. Lactose + H2O <=> alpha-D-Glucose + D-Galactose (R01678, EC 3.2.1.23). Catalysed by beta-galactosidase: CP969_29725, CP969_30950.
alpha-D-Glucose <=> alpha-D-Glucose 6-phosphate. ATP + alpha-D-Glucose <=> ADP + alpha-D-Glucose 6-phosphate (R01786, EC 2.7.1.2). Catalysed by glucokinase: CP969_30545, CP969_30765, CP969_06705, CP969_11735, CP969_18220.
Galactan => D-Galactose. Galactan + H2O <=> D-Galactose + Galactan (R01105, EC 3.2.1.23). Catalysed by beta-galactosidase: CP969_29725, CP969_30950; beta-galactosidase: CP969_27325, CP969_06155.
alpha-D-Galactosyl-(1->3)-1D-myo-inositol <=> D-Galactose + myo-Inositol. alpha-D-Galactosyl-(1->3)-1D-myo-inositol + H2O <=> myo-Inositol + D-Galactose (R01194, EC 3.2.1.22). Catalysed by alpha-galactosidase: CP969_32360.
Raffinose => Sucrose. Raffinose + H2O <=> D-Galactose + Sucrose (R01103, EC 3.2.1.22). Catalysed by alpha-galactosidase: CP969_32360.
Sucrose => D-Glucose + D-Fructose. Sucrose + H2O <=> D-Fructose + D-Glucose (R00801, EC 3.2.1.20). Catalysed by alpha-glucosidase: CP969_07935, CP969_10755, CP969_12180, CP969_20405.
Melibiose => D-Galactose + D-Glucose. Melibiose + H2O <=> D-Galactose + D-Glucose (R01101, EC 3.2.1.22). Catalysed by alpha-galactosidase: CP969_32360.
Stachyose => D-Galactose + Raffinose. Stachyose + H2O <=> Raffinose + D-Galactose (R03634, EC 3.2.1.22). Catalysed by alpha-galactosidase: CP969_32360.
D-Gal alpha 1->6D-Gal alpha 1->6D-Glucose => Melibiose + D-Galactose. D-Gal alpha 1->6D-Gal alpha 1->6D-Glucose + H2O <=> D-Galactose + Melibiose (R05549, EC 3.2.1.22). Catalysed by alpha-galactosidase: CP969_32360.
D-Glucose 1-phosphate <=> UDP-glucose. UTP + D-Glucose 1-phosphate <=> Diphosphate + UDP-glucose (R00289, EC 2.7.7.9). Catalysed by UTP--glucose-1-phosphate uridylyltransferase: galU (CP969_17090).
D-Glucose 1-phosphate <=> alpha-D-Glucose 6-phosphate (R00959, EC 5.4.2.2). Catalysed by phosphoglucomutase: CP969_04955.
3-beta-D-Galactosyl-sn-glycerol <=> Glycerol + D-Galactose. 3-beta-D-Galactosyl-sn-glycerol + H2O <=> D-Galactose + Glycerol (R01104, EC 3.2.1.22). Catalysed by alpha-galactosidase: CP969_32360.
Epimelibiose <=> D-Mannose + D-Galactose. Epimelibiose + H2O <=> D-Mannose + D-Galactose (R01329, EC 3.2.1.22). Catalysed by alpha-galactosidase: CP969_32360.
Melibiitol <=> D-Sorbitol + D-Galactose. Melibiitol + H2O <=> D-Sorbitol + D-Galactose (R02926, EC 3.2.1.22). Catalysed by alpha-galactosidase: CP969_32360.

[Modules complete in this genome]
Galactose degradation, Leloir pathway, galactose => alpha-D-glucose-1P (M00632)
UDP-Gal biosynthesis, Gal => UDP-Gal (M00554)
